Thiamine diphosphate biosynthesis in Pontibacillus litoralis JSM 072002

Class: Cofactor biosynthesis. Proteins placed by automatic annotation (unreviewed entries).

Sub-pathway: 4-methyl-5-(2-phosphoethyl)-thiazole from 5-(2-hydroxyethyl)-4-methylthiazole
Step 1 of 1: hydroxyethylthiazole kinase (EC 2.7.1.50). Genes: thiM (N784_16400, A0A0A5G7Y4)
  5-(2-hydroxyethyl)-4-methylthiazole + ATP = 4-methyl-5-(2-phosphooxyethyl)-thiazole + ADP + H(+) [RHEA:24212]

Sub-pathway: thiamine phosphate from 4-amino-2-methyl-5-diphosphomethylpyrimidine and 4-methyl-5-(2-phosphoethyl)-thiazole
Step 1 of 1: thiamine phosphate synthase (EC 2.5.1.3). Genes: thiE (N784_16405, A0A0A5G290)
  2-(2-carboxy-4-methylthiazol-5-yl)ethyl phosphate + 4-amino-2-methyl-5-(diphosphooxymethyl)pyrimidine + 2 H(+) = thiamine phosphate + CO2 + diphosphate [RHEA:47848]
  2-[(2R,5Z)-2-carboxy-4-methylthiazol-5(2H)-ylidene]ethyl phosphate + 4-amino-2-methyl-5-(diphosphooxymethyl)pyrimidine + 2 H(+) = thiamine phosphate + CO2 + diphosphate [RHEA:47844]
  4-methyl-5-(2-phosphooxyethyl)-thiazole + 4-amino-2-methyl-5-(diphosphooxymethyl)pyrimidine + H(+) = thiamine phosphate + diphosphate [RHEA:22328]

Not placed at a step:
Member: tRNA uracil 4-sulfurtransferase (EC 2.8.1.4). Genes: thiI (N784_02040, A0A0A5GDD8)
  [ThiI sulfur-carrier protein]-S-sulfanyl-L-cysteine + a uridine in tRNA + 2 reduced [2Fe-2S]-[ferredoxin] + ATP + H(+) = [ThiI sulfur-carrier protein]-L-cysteine + a 4-thiouridine in tRNA + 2 oxidized [2Fe-2S]-[ferredoxin] + AMP + diphosphate [RHEA:24176]
  [ThiS sulfur-carrier protein]-C-terminal Gly-Gly-AMP + S-sulfanyl-L-cysteinyl-[cysteine desulfurase] + AH2 = [ThiS sulfur-carrier protein]-C-terminal-Gly-aminoethanethioate + L-cysteinyl-[cysteine desulfurase] + A + AMP + 2 H(+) [RHEA:43340]
Member: thiazole synthase (EC 2.8.1.10). Genes: thiG (N784_11475, A0A0A5G1M1)
  [ThiS sulfur-carrier protein]-C-terminal-Gly-aminoethanethioate + 2-iminoacetate + 1-deoxy-D-xylulose 5-phosphate = [ThiS sulfur-carrier protein]-C-terminal Gly-Gly + 2-[(2R,5Z)-2-carboxy-4-methylthiazol-5(2H)-ylidene]ethyl phosphate + 2 H2O + H(+) [RHEA:26297]
Member: aminopyrimidine aminohydrolase (EC 3.5.99.2). Genes: N784_16395 (A0A0A5G587), N784_15885 (A0A0A5HUR3)
  4-amino-5-aminomethyl-2-methylpyrimidine + H2O = 4-amino-5-hydroxymethyl-2-methylpyrimidine + NH4(+) [RHEA:31799]
  thiamine + H2O = 5-(2-hydroxyethyl)-4-methylthiazole + 4-amino-5-hydroxymethyl-2-methylpyrimidine + H(+) [RHEA:17509]
